L-leucine biosynthesis in Mycobacterium fragae

Class: Amino-acid biosynthesis. Proteins placed by automatic annotation (unreviewed entries).

Sub-pathway: L-leucine from 3-methyl-2-oxobutanoate
Step 1 of 4: 2-isopropylmalate synthase (EC 2.3.3.13). Genes: leuA (AWC06_06875, A0A1X1V5B3)
  3-methyl-2-oxobutanoate + acetyl-CoA + H2O = (2S)-2-isopropylmalate + CoA + H(+) [RHEA:21524]
Step 2 of 4: 3-isopropylmalate dehydratase (EC 4.2.1.33). Genes: leuD (AWC06_13465, A0A1X1UX28), leuC (AWC06_13470, A0A1X1UXE8)
  (2R,3S)-3-isopropylmalate = (2S)-2-isopropylmalate [RHEA:32287]
Step 3 of 4: 3-isopropylmalate dehydrogenase (EC 1.1.1.85). Genes: leuB (AWC06_04405, A0A1X1V6U7)
  (2R,3S)-3-isopropylmalate + NAD(+) = 4-methyl-2-oxopentanoate + CO2 + NADH [RHEA:32271]
Step 4 of 4: branched-chain-amino-acid transaminase (EC 2.6.1.42). Genes: AWC06_02005 (A0A1X1UJH3)
  L-leucine + 2-oxoglutarate = 4-methyl-2-oxopentanoate + L-glutamate [RHEA:18321]
  L-valine + 2-oxoglutarate = 3-methyl-2-oxobutanoate + L-glutamate [RHEA:24813]
  L-isoleucine + 2-oxoglutarate = (S)-3-methyl-2-oxopentanoate + L-glutamate [RHEA:24801]
